PpGpp biosynthesis in Streptomyces longwoodensis

Class: Purine metabolism. Proteins placed by automatic annotation (unreviewed entries).

Sub-pathway: ppGpp from GTP
Step 1 of 2: GTP diphosphokinase (EC 2.7.6.5). Genes: AQJ30_19370 (A0A101QVW9)
  GTP + ATP = guanosine 3'-diphosphate 5'-triphosphate + AMP [RHEA:22088]
